A KEGG organism pathway
Organism: Actinomyces slackii (Prokaryotes > Bacteria > Actinomycetota > Actinomyces)
Derived from the reference map by orthology, which does not show that the pathway is active here.

[Interactions and regulation (reference wiring, genes placed by orthology)]
  Vancomycin is linked to baeS_1 (relation type not given).

[Genes]
  mraY (NCTC11923_02207): Phospho-N-acetylmuramoyl-pentapeptide-transferase [K01000; EC 2.7.8.13]
  alr (NCTC11923_01085): Alanine racemase [K01775; EC 5.1.1.1]
  ddl_1 (NCTC11923_00537): D-alanine--D-alanine ligase [K01921; EC 6.3.2.4]
  ddl_2 (NCTC11923_01557): D-alanine--D-alanine ligase [K01921; EC 6.3.2.4]
  murF (NCTC11923_02208): UDP-N-acetylmuramoyl-tripeptide--D-alanyl-D-alanine ligase [K01929; EC 6.3.2.10]
  murG (NCTC11923_02204): UDP-N-acetylglucosamine--N-acetylmuramyl-(pentapeptide) pyrophosphoryl-undecaprenol N-acetylglucosamine transferase [K02563; EC 2.4.1.227]
  baeS_1 (NCTC11923_00130): Signal transduction histidine-protein kinase BaeS [K18351; EC 2.7.13.3]

This pathway is Vancomycin resistance - Actinomyces slackii.
KEGG pathway asla01502
Class: Human Diseases > Drug resistance: antimicrobial
